A KEGG organism pathway
Organism: Lates calcarifer (barramundi perch) (Eukaryotes > Animals > Fishes > other Teleostei)
Genes are placed on KEGG's reference pathway by orthology. The organism may not use every step.

[Genes]
* cdk7 (108878776): cyclin-dependent kinase 7 [K02202; EC 2.7.11.22, 2.7.11.23]
* pole (108878119): DNA polymerase epsilon catalytic subunit A [K02324; EC 2.7.7.7]
* pole2 (108874849): LOW QUALITY PROTEIN: DNA polymerase epsilon subunit 2 [K02325; EC 2.7.7.7]
* pole3 (108894290): DNA polymerase epsilon subunit 3 [K02326; EC 2.7.7.7]
* pold1 (108881005): LOW QUALITY PROTEIN: DNA polymerase delta catalytic subunit [K02327; EC 2.7.7.7]
* pold2 (108878227): DNA polymerase delta subunit 2 [K02328]
* polr2a (108879972): DNA-directed RNA polymerase II subunit RPB1 [K03006; EC 2.7.7.6]
* polr2l (108889659): DNA-directed RNA polymerases I, II, and III subunit RPABC5 [K03007]
* polr2j (108890708): DNA-directed RNA polymerase II subunit RPB11 [K03008]
* polr2k (108898192): DNA-directed RNA polymerases I, II, and III subunit RPABC4 [K03009]
* polr2b (108891802): DNA-directed RNA polymerase II subunit RPB2 [K03010; EC 2.7.7.6]
* polr2c (108901973): DNA-directed RNA polymerase II subunit RPB3 [K03011]
* polr2eb (108879021): DNA-directed RNA polymerases I, II, and III subunit RPABC1 [K03013]
* polr2f (108877566): DNA-directed RNA polymerases I, II, and III subunit RPABC2 [K03014]
* polr2g (108878408): DNA-directed RNA polymerase II subunit RPB7 [K03015]
* polr2h (108881225): DNA-directed RNA polymerases I, II, and III subunit RPABC3 [K03016]
* polr2i (108879415): DNA-directed RNA polymerase II subunit RPB9 [K03017]
* gtf2h1 (108887012): transcription initiation factor TFIIH subunit 1 [K03141]
* gtf2h2 (108878580): transcription initiation factor TFIIH subunit 2 [K03142]
* gtf2h3 (108878085): transcription initiation factor TFIIH subunit 3 [K03143]
* gtf2h4 (108896382): transcription initiation factor TFIIH subunit 4 [K03144]
* pold3 (108884349): DNA polymerase delta subunit 3 isoform X1 [K03504]
* pold4 (108888449): DNA polymerase delta subunit 4 [K03505]
* pole4 (108881386): DNA polymerase epsilon subunit 4 [K03506; EC 2.7.7.7]
* rbx1 (108877581): E3 ubiquitin-protein ligase RBX1 [K03868; EC 2.3.2.32]
* pcna (108881922): proliferating cell nuclear antigen [K04802]
* ccnh (108878517): cyclin H [K06634]
* rpa1 (108875967): replication protein A 70 kDa DNA-binding subunit [K07466]
* 108893926: replication protein A 70 kDa DNA-binding subunit isoform X1 [K07466]
* ddb2 (108886614): LOW QUALITY PROTEIN: DNA damage-binding protein 2 [K10140]
* ercc8 (108878498): DNA excision repair protein ERCC-8 isoform X1 [K10570]
* cul4a (108888006): cullin-4A [K10609]
* cul4b (108895402): cullin-4B [K10609]
* ddb1 (108887821): DNA damage-binding protein 1 [K10610]
* rpa2 (108898696): replication protein A 32 kDa subunit [K10739]
* 108900292: replication protein A 32 kDa subunit [K10739]
* rpa3 (108896197): replication protein A 14 kDa subunit [K10740]
* lig1 (108884325): DNA ligase 1 isoform X1 [K10747; EC 6.5.1.1, 6.5.1.6, 6.5.1.7]
* rfc1 (108896614): replication factor C subunit 1 [K10754]
* rfc2 (108883146): replication factor C subunit 2 [K10755]
* rfc4 (108896976): replication factor C subunit 4 [K10755]
* rfc3 (108893286): replication factor C subunit 3 [K10756]
* rfc5 (108902774): replication factor C subunit 5 [K10756]
* xpc (108882560): xeroderma pigmentosum group C-complementing protein [K10838]
* rad23b (108874085): UV excision repair protein RAD23 [K10839]
* rad23ab (108896953): UV excision repair protein RAD23 [K10839]
* rad23aa (108898630): UV excision repair protein RAD23 [K10839]
* cetn2 (108882888): uncharacterized protein cetn2 [K10840]
* ercc6 (108888280): DNA excision repair protein ERCC-6 isoform X1 [K10841]
* mnat1 (108892563): CDK-activating kinase assembly factor MAT1 [K10842]
* ercc3 (108887984): general transcription and DNA repair factor IIH helicase subunit XPB [K10843; EC 5.6.2.4]
* ercc2 (108876146): general transcription and DNA repair factor IIH helicase subunit XPD [K10844; EC 5.6.2.3]
* gtf2h5 (108880888): TFIIH basal transcription factor complex TTD-A subunit [K10845]
* ercc5 (108888020): DNA excision repair protein ERCC-5 [K10846]
* xpa (108885372): DNA-repair protein complementing XP-A cells [K10847]
* ercc4 (108889141): DNA repair endonuclease XPF [K10848; EC 3.1.-.-]
* ercc1 (108880456): DNA excision repair protein ERCC-1 [K10849]
* polr2m (108877782): DNA-directed RNA polymerase II subunit GRINL1A [K21987]
* uvssa (108895526): UV-stimulated scaffold protein A [K23720]

The pathway described above: Nucleotide excision repair - Lates calcarifer (barramundi perch)
KEGG pathway lcf03420
Class: Genetic Information Processing > Replication and repair
